Fatty acid biosynthesis in Salinibacillus kushneri

Class: Lipid metabolism. Proteins placed by automatic annotation (unreviewed entries).

Member: beta-ketoacyl-[acyl-carrier-protein] synthase III (EC 2.3.1.180); branched-chain beta-ketoacyl-[acyl-carrier-protein] synthase (EC 2.3.1.300). Genes: fabH (SAMN05421676_11538, A0A1I0J2V1)
  malonyl-[ACP] + acetyl-CoA + H(+) = 3-oxobutanoyl-[ACP] + CO2 + CoA [RHEA:12080]
  2-methylpropanoyl-CoA + malonyl-[ACP] + H(+) = 4-methyl-3-oxopentanoyl-[ACP] + CO2 + CoA [RHEA:42268]
  butanoyl-CoA + malonyl-[ACP] + H(+) = 3-oxohexanoyl-[ACP] + CO2 + CoA [RHEA:42248]
  hexanoyl-CoA + malonyl-[ACP] + H(+) = 3-oxooctanoyl-[ACP] + CO2 + CoA [RHEA:42256]
  3-methylbutanoyl-CoA + malonyl-[ACP] + H(+) = 5-methyl-3-oxohexanoyl-[ACP] + CO2 + CoA [RHEA:42272]
  propanoyl-CoA + malonyl-[ACP] + H(+) = 3-oxopentanoyl-[ACP] + CO2 + CoA [RHEA:42244]
  (2S)-2-methylbutanoyl-CoA + malonyl-[ACP] + H(+) = (4S)-4-methyl-3-oxohexanoyl-[ACP] + CO2 + CoA [RHEA:42276]
  pentanoyl-CoA + malonyl-[ACP] + H(+) = 3-oxoheptanoyl-[ACP] + CO2 + CoA [RHEA:42252]
  heptanoyl-CoA + malonyl-[ACP] + H(+) = 3-oxononanoyl-[ACP] + CO2 + CoA [RHEA:42260]
Member: 3-oxoacyl-[acyl-carrier-protein] reductase (EC 1.1.1.100). Genes: SAMN05421676_10929 (A0A1I0HL81)
  a (3R)-hydroxyacyl-[ACP] + NADP(+) = a 3-oxoacyl-[ACP] + NADPH + H(+) [RHEA:17397]
Member: beta-ketoacyl-[acyl-carrier-protein] synthase I (EC 2.3.1.41); beta-ketoacyl-[acyl-carrier-protein] synthase II (EC 2.3.1.179). Genes: SAMN05421676_101389 (A0A1H9Z4I5), SAMN05421676_11537 (A0A1I0J0R3)
  a fatty acyl-[ACP] + malonyl-[ACP] + H(+) = a 3-oxoacyl-[ACP] + holo-[ACP] + CO2 [RHEA:22836]
  (9Z)-hexadecenoyl-[ACP] + malonyl-[ACP] + H(+) = 3-oxo-(11Z)-octadecenoyl-[ACP] + holo-[ACP] + CO2 [RHEA:55040]
Other members. Genes: SAMN05421676_10669 (A0A1I0FSI4), acpP (SAMN05421676_10928, A0A1I0HIZ9)
